A KEGG organism pathway
Organism: Enterobacter intestinihominis (Prokaryotes > Bacteria > Enterobacteria > Enterobacter)
Genes are placed on KEGG's reference pathway by orthology. The organism may not use every step.
Only part of this genome's gene assignments is listed here.

Reaction sequence 1 (genes listed for only part of it)
1) D-Galactose <=> alpha-D-Galactose (R10619, EC 5.1.3.3). Catalysed by aldose 1-epimerase: galM (ACN6BD_06525).
2) alpha-D-Galactose => alpha-D-Galactose 1-phosphate. ATP + alpha-D-Galactose <=> ADP + alpha-D-Galactose 1-phosphate (R01092, EC 2.7.1.6). Catalysed by galactokinase: galK (ACN6BD_06530).
3) alpha-D-Galactose 1-phosphate + UDP-glucose <=> UDP-alpha-D-galactose + D-Glucose 1-phosphate. Reaction R00955.
4) UDP-alpha-D-galactose <=> UDP-glucose. UDP-glucose <=> UDP-alpha-D-galactose (R00291, EC 5.1.3.2). Catalysed by UDP-glucose 4-epimerase: galE (ACN6BD_06540).

Further reactions
* D-Galactonate => 2-Dehydro-3-deoxy-D-galactonate. D-Galactonate <=> 2-Dehydro-3-deoxy-D-galactonate + H2O (R03033, EC 4.2.1.6). Catalysed by galactonate dehydratase: dgoD (ACN6BD_00065).
* D-Tagatose 6-phosphate <=> D-Tagatose 1,6-bisphosphate. D-Tagatose 6-phosphate + ATP <=> D-Tagatose 1,6-bisphosphate + ADP (R03236, EC 2.7.1.11). Catalysed by 6-phosphofructokinase 1: pfkA (ACN6BD_22105).
* D-Tagatose 1,6-bisphosphate <=> Glycerone phosphate + D-Glyceraldehyde 3-phosphate (R01069, EC 4.1.2.40). Catalysed by tagatose 1,6-diphosphate aldolase GatY/KbaY: kbaY (ACN6BD_19620).
* D-Tagatose 6-phosphate <=> D-Tagatose 1,6-bisphosphate. CTP + D-Tagatose 6-phosphate <=> CDP + D-Tagatose 1,6-bisphosphate (R03237, EC 2.7.1.11). Catalysed by 6-phosphofructokinase 1: pfkA.
* D-Tagatose 6-phosphate <=> D-Tagatose 1,6-bisphosphate. UTP + D-Tagatose 6-phosphate <=> UDP + D-Tagatose 1,6-bisphosphate (R03238, EC 2.7.1.11). Catalysed by 6-phosphofructokinase 1: pfkA.
* D-Tagatose 6-phosphate <=> D-Tagatose 1,6-bisphosphate. ITP + D-Tagatose 6-phosphate <=> IDP + D-Tagatose 1,6-bisphosphate (R03239, EC 2.7.1.11). Catalysed by 6-phosphofructokinase 1: pfkA.
* D-Galactose <=> D-Tagatose (R13545, EC 5.3.1.4). Catalysed by L-arabinose isomerase: araA (ACN6BD_03475).
* alpha-D-Glucose <=> alpha-D-Glucose 6-phosphate. ATP + alpha-D-Glucose <=> ADP + alpha-D-Glucose 6-phosphate (R01786, EC 2.7.1.2). Catalysed by glucokinase: glk (ACN6BD_15735).
* D-Glucose 1-phosphate <=> alpha-D-Glucose 6-phosphate (R00959, EC 5.4.2.2). Catalysed by phosphoglucomutase: pgm (ACN6BD_06270).
* N-Acetyl-D-galactosamine => N-Acetyl-D-galactosamine 6-phosphate. N-Acetyl-D-galactosamine + Protein N(pi)-phospho-L-histidine <=> N-Acetyl-D-galactosamine 6-phosphate + Protein histidine (R08366, EC 2.7.1.-). Catalysed by N-acetylgalactosamine PTS system EIIA component: agaF (ACN6BD_19605); N-acetylgalactosamine PTS system EIIB component: agaV (ACN6BD_19590); N-acetylgalactosamine PTS system EIIC component: agaW (ACN6BD_19595); N-acetylgalactosamine PTS system EIID component: agaE (ACN6BD_19600).
* D-Galactosamine => D-Galactosamine 6-phosphate. D-Galactosamine + Protein N(pi)-phospho-L-histidine <=> D-Galactosamine 6-phosphate + Protein histidine (R08367, EC 2.7.1.-). Catalysed by N-acetylgalactosamine PTS system EIIA component: agaF.

The pathway described above: Galactose metabolism - Enterobacter intestinihominis
KEGG pathway eit00052
Class: Metabolism > Carbohydrate metabolism

Modules complete in this genome
* Galactonate degradation, De Ley-Doudoroff pathway, galactonate => glycerate-3P (M00552)
* UDP-Gal biosynthesis, Gal => UDP-Gal (M00554)
